Organism: Pseudomonas linyingensis. Proteins placed by automatic annotation (unreviewed entries).

Sub-pathway: L-seryl-tRNA(Sec) from L-serine and tRNA(Sec)
Step 1 of 1: serine--tRNA ligase (EC 6.1.1.11). Genes: serS (SAMN05216201_106250, A0A1H6XJA8)
  tRNA(Ser) + L-serine + ATP = L-seryl-tRNA(Ser) + AMP + diphosphate + H(+) [RHEA:12292]
  tRNA(Sec) + L-serine + ATP = L-seryl-tRNA(Sec) + AMP + diphosphate + H(+) [RHEA:42580]

Sub-pathway: selenocysteinyl-tRNA(Sec) from L-seryl-tRNA(Sec) (bacterial route)
Step 1 of 1: L-seryl-tRNA(Sec) selenium transferase (EC 2.9.1.1). Genes: selA (SAMN05216201_101259, A0A1H6S693)
  L-seryl-tRNA(Sec) + selenophosphate + H(+) = L-selenocysteinyl-tRNA(Sec) + phosphate [RHEA:22728]

Pathway: selenocysteinyl-tRNA(Sec) biosynthesis (aminoacyl-trna biosynthesis) in Pseudomonas linyingensis.
